Organism: Rattus norvegicus
EC: 1.1.1.22
Copies in the complex: 6

Function:
Involved in the biosynthesis of glycosaminoglycans; hyaluronan, chondroitin sulfate, and heparan sulfate.

Reactions catalysed:
Uridine diphosphate glucose + 2 NAD + Water => Uridine diphosphate glucuronic acid + 2 NADH

Enzyme or complex: UDP-glucose 6-dehydrogenase (Ugdh, UniProt O70199)